Multi-process regulation > calcium-dependent signalling
Cucumis sativus L., MapMan bin assignment (PLAZA 5.0)

Identifier: 27.7
Parent bin: Multi-process regulation
Child terms with annotated genes: Multi-process regulation > calcium-dependent signalling > calcium sensor (CaM) (3); Multi-process regulation > calcium-dependent signalling > calcium sensor (CML) (48); Multi-process regulation > calcium-dependent signalling > SnRK2-interacting calcium sensor activities (7); Multi-process regulation > calcium-dependent signalling > calcium sensor and kinase (CPK) (17); Multi-process regulation > calcium-dependent signalling > calcium sensor and kinase (CCaMK) (1); Multi-process regulation > calcium-dependent signalling > CBL-CIPK calcium sensor and kinase complex (26)

Multi-process regulation > calcium-dependent signalling > calcium sensor (CaM) (3):
CsaV3_UNG234380 CsaV3_4G027680 CsaV3_1G041870

Multi-process regulation > calcium-dependent signalling > calcium sensor (CML) (48):
- CsaV3_1G000650
- CsaV3_1G003480
- CsaV3_1G004290
- CsaV3_1G005550
- CsaV3_1G014860
- CsaV3_1G041870
- CsaV3_2G003130
- CsaV3_2G004190
- CsaV3_2G013350
- CsaV3_2G013830
- CsaV3_2G016880
- CsaV3_2G016890
- CsaV3_2G019610
- CsaV3_2G034220
- CsaV3_3G001430
- CsaV3_3G003160
- CsaV3_3G004350
- CsaV3_3G005100
- CsaV3_3G010940
- CsaV3_3G012800
- CsaV3_3G021210
- CsaV3_3G021560
- CsaV3_3G027200
- CsaV3_3G032970
- CsaV3_3G033720
- CsaV3_3G038220
- CsaV3_3G040820
- CsaV3_4G003420
- CsaV3_4G006200
- CsaV3_4G011890
- CsaV3_4G023180
- CsaV3_4G027680
- CsaV3_4G027710
- CsaV3_4G027870
- CsaV3_4G028540
- CsaV3_5G024070
- CsaV3_5G028160
- CsaV3_5G028580
- CsaV3_5G033780
- CsaV3_5G035130
- CsaV3_5G037010
- CsaV3_6G003680
- CsaV3_6G006120
- CsaV3_6G038920
- CsaV3_6G049070
- CsaV3_7G008650
- CsaV3_7G023780
- CsaV3_UNG234380

Multi-process regulation > calcium-dependent signalling > SnRK2-interacting calcium sensor activities (7):
CsaV3_6G037530, CsaV3_2G004180, CsaV3_3G032560, CsaV3_7G002970, CsaV3_7G002990, CsaV3_1G045660, CsaV3_7G000740

Multi-process regulation > calcium-dependent signalling > calcium sensor and kinase (CPK) (17):
- CsaV3_1G008000
- CsaV3_1G042850
- CsaV3_2G019610
- CsaV3_3G005100
- CsaV3_3G033720
- CsaV3_3G038220
- CsaV3_3G046100
- CsaV3_4G002860
- CsaV3_4G006200
- CsaV3_4G011890
- CsaV3_5G035130
- CsaV3_6G038920
- CsaV3_6G039330
- CsaV3_6G047100
- CsaV3_6G049070
- CsaV3_7G001990
- CsaV3_7G023780

Multi-process regulation > calcium-dependent signalling > calcium sensor and kinase (CCaMK) (1):
- CsaV3_6G004640

Multi-process regulation > calcium-dependent signalling > CBL-CIPK calcium sensor and kinase complex (26):
CsaV3_6G019060 CsaV3_2G025590 CsaV3_3G008040 CsaV3_3G007670 CsaV3_2G003670 CsaV3_4G017300 CsaV3_2G030480 CsaV3_6G050960 CsaV3_6G000240 CsaV3_3G019930 CsaV3_4G036630 CsaV3_3G003870 CsaV3_3G002200 CsaV3_1G036820 CsaV3_1G033260 CsaV3_6G019070 CsaV3_3G015590 CsaV3_3G049770 CsaV3_6G000230 CsaV3_6G048120 CsaV3_1G028820 CsaV3_UNG100750 CsaV3_3G012720 CsaV3_6G051970 CsaV3_1G030280
CsaV3_2G013250
